Protein modification > protein folding
Glycine max, MapMan bin assignment (PLAZA 5.0)

Identifier: 18.13
Parent bin: Protein modification
Child terms with annotated genes: Protein modification > protein folding > protein folding catalyst (Cyclophilin) (44); Protein modification > protein folding > protein folding catalyst (FKBP) (40); Protein modification > protein folding > nascent polypeptide chaperone (TF) (4); Protein modification > protein folding > peptidyl-prolyl isomerase (Parvulin) (6)

Protein modification > protein folding > protein folding catalyst (Cyclophilin) (44):
CYP40, Glyma.06G004000, CYP42, CYP17, CYP48, CYP7, CYP4, CYP43, CYP28, CYP22, CYP3, CYP46, CYP20, CYP23, CYP41, CYP16, CYP9, CYP19, CYP54, LOC100777417, CYP12, CYP1, CYP24, CYP2, CYP14,
CYP26, CYP8, CYP10, CYP11, CYP57, CYP18, CYP15, CYP60, CYP39, CYP21, CYP35, CYP53, CYP52, CYP34, CYP25, CYP13, CYP37, CYP36, CYP27

Protein modification > protein folding > protein folding catalyst (FKBP) (40):
- LOC100785412 (peptidyl-prolyl cis-trans isomerase FKBP65)
- LOC100794411 (peptidyl-prolyl cis-trans isomerase FKBP62)
- LOC100781128 (peptidyl-prolyl cis-trans isomerase FKBP62)
- LOC100792856 (peptidyl-prolyl cis-trans isomerase FKBP53)
- LOC100500635 (FKBP-like peptidyl-prolyl cis-trans isomerase family protein)
- LOC100500547 (photosynthetic NDH subunit of lumenal location 4-like)
- LOC100797411 (probable FKBP-type peptidyl-prolyl cis-trans isomerase 7, chloroplastic-like)
- Glyma.19G126300
- LOC100798382 (peptidyl-prolyl cis-trans isomerase FKBP62)
- LOC100813374 (peptidyl-prolyl cis-trans isomerase FKBP42)
- LOC100305505 (uncharacterized LOC100305505)
- LOC100789099 (peptidyl-prolyl cis-trans isomerase FKBP53)
- LOC100808927 (peptidyl-prolyl cis-trans isomerase FKBP17-1, chloroplastic)
- Glyma.07G161750
- LOC100815603 (peptidyl-prolyl cis-trans isomerase FKBP16-4, chloroplastic)
- LOC100500283 (uncharacterized LOC100500283)
- LOC100305486 (FKBP-like peptidyl-prolyl cis-trans isomerase family protein)
- LOC100809205 (peptidyl-prolyl cis-trans isomerase FKBP20-2, chloroplastic)
- LOC100499966 (peptidyl-prolyl cis-trans isomerase FKBP2 precursor)
- LOC100527937 (FKBP-type peptidyl-prolyl cis-trans isomerase family protein)
- LOC100812632 (peptidyl-prolyl cis-trans isomerase FKBP62)
- LOC100784939 (peptidyl-prolyl cis-trans isomerase FKBP16-3, chloroplastic)
- LOC100305843 (uncharacterized LOC100305843)
- LOC100792412 (peptidyl-prolyl cis-trans isomerase FKBP16-1, chloroplastic)
- LOC100818201 (peptidyl-prolyl cis-trans isomerase PASTICCINO1)
- LOC100818743 (peptidyl-prolyl cis-trans isomerase FKBP16-3, chloroplastic)
- LOC100778390 (FKBP-type peptidyl-prolyl cis-trans isomerase 3, chloroplastic-like)
- Glyma.05G181401
- LOC100779222 (peptidyl-prolyl cis-trans isomerase FKBP17-2, chloroplastic)
- LOC100803189 (peptidyl-prolyl cis-trans isomerase FKBP62)
- LOC100500018 (uncharacterized LOC100500018)
- LOC100810243 (70 kDa peptidyl-prolyl isomerase)
- LOC100793684 (70 kDa peptidyl-prolyl isomerase)
- LOC100781416 (probable FKBP-type peptidyl-prolyl cis-trans isomerase 5, chloroplastic-like)
- LOC100790587 (peptidyl-prolyl cis-trans isomerase FKBP42)
- LOC100527183 (uncharacterized LOC100527183)
- LOC100819747 (70 kDa peptidyl-prolyl isomerase)
- LOC100798135 (peptidyl-prolyl cis-trans isomerase FKBP43)
- LOC100815917 (peptidyl-prolyl cis-trans isomerase FKBP20)
- LOC100305479 (FKBP-type peptidyl-prolyl cis-trans isomerase superfamily protein)

Protein modification > protein folding > nascent polypeptide chaperone (TF) (4):
- LOC100789582 (trigger factor-like protein TIG, Chloroplastic)
- LOC100805543 (trigger factor-like protein TIG, Chloroplastic)
- LOC100812597 (trigger factor-like protein TIG, Chloroplastic)
- LOC102668096 (trigger factor-like protein TIG, Chloroplastic)

Protein modification > protein folding > peptidyl-prolyl isomerase (Parvulin) (6):
- LOC100801197 (FKBP-like peptidyl-prolyl cis-trans isomerase family protein)
- LOC100499854 (uncharacterized LOC100499854)
- LOC100779438 (rhodanese-like/PpiC domain-containing protein 12-like)
- LOC100803404 (uncharacterized LOC100803404)
- LOC100500451 (putative peptidyl-prolyl cis-trans isomerase)
- LOC100800792 (peptidyl-prolyl cis-trans isomerase NIMA-interacting 4-like)
